# Cell cycle organisation > mitosis and meiosis > metaphase to anaphase transition > Anaphase-Promoting Complex/Cyclosome (APC/C)-dependent ubiquitination > E2 ubiquitin-conjugating protein

Organism: Oryza alta
Source: MapMan bin assignment (PLAZA 5.0)

Genes assigned to this bin (2):
- GWHGAZTO040152
- GWHGAZTO054409

Identifier: 13.3.3.1.2
Parent bin: Cell cycle organisation > mitosis and meiosis > metaphase to anaphase transition > Anaphase-Promoting Complex/Cyclosome (APC/C)-dependent ubiquitination
